Protein biosynthesis > organelle machinery > translation termination
Triticum dicoccoides, MapMan bin assignment (PLAZA 5.0)

Identifier: 17.7.5
Parent bin: Protein biosynthesis > organelle machinery
Child terms with annotated genes: Protein biosynthesis > organelle machinery > translation termination > peptide chain release factor (PrfA) (5); Protein biosynthesis > organelle machinery > translation termination > peptide chain release factor (PrfB) (5); Protein biosynthesis > organelle machinery > translation termination > ribosome recycling factor (RRF) (4)

Protein biosynthesis > organelle machinery > translation termination > peptide chain release factor (PrfA) (5):
TRIDC4BG023060 TRIDC4AG026930 LOC119364071 LOC119323744 TRIDC4BG022950

Protein biosynthesis > organelle machinery > translation termination > peptide chain release factor (PrfB) (5):
LOC119296337, TRIDC1AG035250, TRIDC1BG041030, TRIDC2AG028260, TRIDC2BG031990

Protein biosynthesis > organelle machinery > translation termination > ribosome recycling factor (RRF) (4):
- TRIDC2AG025490
- TRIDC2AG050310
- TRIDC2BG029940
- TRIDC2BG053590
